Organism: Notechis scutatus. Proteins placed by automatic annotation (unreviewed entries).

Sub-pathway: L-cysteine from L-homocysteine and L-serine
Step 1 of 2: cystathionine beta-synthase (EC 4.2.1.22). Genes: LOC113416249 (A0A6J1UFS8), LOC113416218 (A0A6J1UFU3)
  L-homocysteine + L-serine = L,L-cystathionine + H2O [RHEA:10112]
Step 2 of 2: cystathionine gamma-lyase (EC 4.4.1.1); homocysteine desulfhydrase (EC 4.4.1.2). Genes: CTH (A0A6J1UXJ4)
  L,L-cystathionine + H2O = 2-oxobutanoate + L-cysteine + NH4(+) [RHEA:14005]
  L-cysteine + H2O = hydrogen sulfide + pyruvate + NH4(+) + H(+) [RHEA:24931]
  L-homocysteine + H2O = 2-oxobutanoate + hydrogen sulfide + NH4(+) + H(+) [RHEA:14501]
  L-homoserine = 2-oxobutanoate + NH4(+) [RHEA:24923]
  L-selenocystathionine + H2O = L-selenocysteine + 2-oxobutanoate + NH4(+) [RHEA:31151]

Pathway: L-cysteine biosynthesis (amino-acid biosynthesis) in Notechis scutatus.
